A KEGG organism pathway
Organism: Ipomoea nil (Japanese morning glory) (Eukaryotes > Plants > Eudicots > Morning-glory family)
The steps and any description are KEGG's general ones. This genome's genes are matched to them by orthology.

## Reaction sequence 1 (genes listed for only part of it)
1. (S)-2,3-Epoxysqualene <=> Cycloartenol (R03200, EC 5.4.99.8). Catalysed by cycloartenol synthase: 109146818, 109146832, 109191683.
2. Cycloartenol => 24-Methylidenecycloartanol. Cycloartenol + S-Adenosyl-L-methionine <=> 24-Methylidenecycloartanol + S-Adenosyl-L-homocysteine (R07481, EC 2.1.1.41). Catalysed by sterol 24-C-methyltransferase: 109156026, 109156027.
3. 24-Methylidenecycloartanol => 3beta-Hydroxy-4beta,14alpha-dimethyl-9beta,19-cyclo-5alpha-ergost-24(24(1))-en-4alpha-carboxylate. 24-Methylidenecycloartanol + 6 Ferrocytochrome b5 + 3 Oxygen + 6 H+ <=> 3beta-Hydroxy-4beta,14alpha-dimethyl-9beta,19-cyclo-5alpha-ergost-24(24(1))-en-4alpha-carboxylate + 6 Ferricytochrome b5 + 4 H2O (R12377, EC 1.14.18.10). Catalysed by plant 4,4-dimethylsterol C-4alpha-methyl-monooxygenase: 109165996, 109147072, 109149049.
4. 3beta-Hydroxy-4beta,14alpha-dimethyl-9beta,19-cyclo-5alpha-ergost-24(24(1))-en-4alpha-carboxylate => Cycloeucalenone. 3beta-Hydroxy-4beta,14alpha-dimethyl-9beta,19-cyclo-5alpha-ergost-24(24(1))-en-4alpha-carboxylate + NAD+ <=> Cycloeucalenone + NADH + CO2 + H+ (R12371, EC 1.1.1.418). Catalysed by plant 3beta-hydroxysteroid-4alpha-carboxylate 3-dehydrogenase: 109184677, 109161741.
5. Cycloeucalenone => Cycloeucalenol. Reaction R12399. No gene is listed for this step.
6. Cycloeucalenol <=> Obtusifoliol (R03775, EC 5.5.1.9). Catalysed by cycloeucalenol cycloisomerase: 109158212.
7. Obtusifoliol => 4alpha-Methyl-5alpha-ergosta-8,14,24(28)-trien-3beta-ol. Obtusifoliol + 3 [Reduced NADPH---hemoprotein reductase] + 3 Oxygen <=> 4alpha-Methyl-5alpha-ergosta-8,14,24(28)-trien-3beta-ol + Formate + 3 [Oxidized NADPH---hemoprotein reductase] + 4 H2O (R05731, EC 1.14.14.154). Catalysed by sterol 14alpha-demethylase: 109176104.
8. 4alpha-Methyl-5alpha-ergosta-8,14,24(28)-trien-3beta-ol => 4alpha-Methylfecosterol. 4alpha-Methyl-5alpha-ergosta-8,14,24(28)-trien-3beta-ol + NADPH + H+ <=> 4alpha-Methylfecosterol + NADP+ (R07483, EC 1.3.1.70). Catalysed by Delta14-sterol reductase: 109149432.
9. 4alpha-Methylfecosterol <=> 24-Methylenelophenol (R07484, EC 5.3.3.5). Catalysed by cholestenol Delta-isomerase: 109182765.
10. 24-Methylenelophenol => 24-Ethylidenelophenol. S-Adenosyl-L-methionine + 24-Methylenelophenol <=> S-Adenosyl-L-homocysteine + 24-Ethylidenelophenol (R05776, EC 2.1.1.143). Catalysed by 24-methylenesterol C-methyltransferase: 109162135.
11. 24-Ethylidenelophenol => 4alpha-Carboxy-stigmasta-7,24(24(1))-dien-3beta-ol. 24-Ethylidenelophenol + 6 Ferrocytochrome b5 + 3 Oxygen + 6 H+ <=> 4alpha-Carboxy-stigmasta-7,24(24(1))-dien-3beta-ol + 6 Ferricytochrome b5 + 4 H2O (R12379, EC 1.14.18.11). Catalysed by plant 4alpha-monomethylsterol monooxygenase: 109156240, 109166491, 109157995.
12. 4alpha-Carboxy-stigmasta-7,24(24(1))-dien-3beta-ol => Avenastenone. 4alpha-Carboxy-stigmasta-7,24(24(1))-dien-3beta-ol + NAD+ <=> Avenastenone + NADH + CO2 + H+ (R12376, EC 1.1.1.418). Catalysed by plant 3beta-hydroxysteroid-4alpha-carboxylate 3-dehydrogenase: 109184677, 109161741.
13. Avenastenone => Delta7-Avenasterol. Reaction R12401. No gene is listed for this step.
14. Delta7-Avenasterol => 5-Dehydroavenasterol. Delta7-Avenasterol + 2 Ferrocytochrome b5 + Oxygen + 2 H+ <=> 5-Dehydroavenasterol + 2 Ferricytochrome b5 + 2 H2O (R07486, EC 1.14.19.20). Catalysed by Delta7-sterol 5-desaturase: 109168439, 109174285.
15. 5-Dehydroavenasterol <=> Isofucosterol (R07487, EC 1.3.1.21). Catalysed by 7-dehydrocholesterol reductase: 109190803.
16. Isofucosterol => beta-Sitosterol. Isofucosterol + NADPH + H+ <=> beta-Sitosterol + NADP+ (R07488, EC 1.3.1.-). Catalysed by Delta24-sterol reductase: 109164986.
17. From the product of step 9: 24-Methylenelophenol => 3beta-Hydroxyergosta-7,24(24(1))-dien-4alpha-carboxylate. 24-Methylenelophenol + 6 Ferrocytochrome b5 + 3 Oxygen + 6 H+ <=> 3beta-Hydroxyergosta-7,24(24(1))-dien-4alpha-carboxylate + 6 Ferricytochrome b5 + 4 H2O (R12378, EC 1.14.18.11). Catalysed by plant 4alpha-monomethylsterol monooxygenase: 109156240, 109166491, 109157995.
18. 3beta-Hydroxyergosta-7,24(24(1))-dien-4alpha-carboxylate => Episterone. 3beta-Hydroxyergosta-7,24(24(1))-dien-4alpha-carboxylate + NAD+ <=> Episterone + NADH + CO2 + H+ (R12375, EC 1.1.1.418). Catalysed by plant 3beta-hydroxysteroid-4alpha-carboxylate 3-dehydrogenase: 109184677, 109161741.
19. Episterone => Episterol. Reaction R12400. No gene is listed for this step.
20. Episterol => 5-Dehydroepisterol. Episterol + 2 Ferrocytochrome b5 + Oxygen + 2 H+ <=> 5-Dehydroepisterol + 2 Ferricytochrome b5 + 2 H2O (R07491, EC 1.14.19.20). Catalysed by Delta7-sterol 5-desaturase: 109168439, 109174285.
21. 5-Dehydroepisterol <=> 24-Methylenecholesterol (R07492, EC 1.3.1.21). Catalysed by 7-dehydrocholesterol reductase: 109190803.
22. 24-Methylenecholesterol => Campesterol. 24-Methylenecholesterol + NADPH + H+ <=> Campesterol + NADP+ (R07493, EC 1.3.1.-). Catalysed by Delta24-sterol reductase: 109164986.

## Reaction sequence 2 (genes listed for only part of it)
1. trans,trans-Farnesyl diphosphate => Presqualene diphosphate. 2 trans,trans-Farnesyl diphosphate <=> Diphosphate + Presqualene diphosphate (R00702, EC 2.5.1.21). Catalysed by farnesyl-diphosphate farnesyltransferase: 109161942, 109165153, 109165155, 109165158.
2. Presqualene diphosphate => Squalene. Presqualene diphosphate + NADPH + H+ <=> Diphosphate + Squalene + NADP+ (R02872, EC 2.5.1.21). Catalysed by farnesyl-diphosphate farnesyltransferase: 109161942, 109165153, 109165155, 109165158.
3. Squalene => (S)-2,3-Epoxysqualene. Squalene + Oxygen + [Reduced NADPH---hemoprotein reductase] <=> (S)-2,3-Epoxysqualene + [Oxidized NADPH---hemoprotein reductase] + H2O (R02874, EC 1.14.14.17). Catalysed by squalene monooxygenase: 109170294, 109171408, 109161287, 109177866.
4. (S)-2,3-Epoxysqualene => Lanosterol. Reaction R03199. No gene is listed for this step.
5. Lanosterol => 4,4-Dimethyl-5alpha-cholesta-8,14,24-trien-3beta-ol. Lanosterol + 3 [Reduced NADPH---hemoprotein reductase] + 3 Oxygen <=> 4,4-Dimethyl-5alpha-cholesta-8,14,24-trien-3beta-ol + Formate + 3 [Oxidized NADPH---hemoprotein reductase] + 4 H2O (R05640, EC 1.14.14.154). Catalysed by sterol 14alpha-demethylase: 109176104.
6. 4,4-Dimethyl-5alpha-cholesta-8,14,24-trien-3beta-ol => 14-Demethyllanosterol. 14-Demethyllanosterol + NADP+ <=> 4,4-Dimethyl-5alpha-cholesta-8,14,24-trien-3beta-ol + NADPH + H+ (R05639, EC 1.3.1.70). Catalysed by Delta14-sterol reductase: 109149432.
7. 14-Demethyllanosterol => 4alpha-Methylzymosterol-4-carboxylate. Reaction R07509. No gene is listed for this step.
8. 4alpha-Methylzymosterol-4-carboxylate => 3-Keto-4-methylzymosterol. Reaction R07494. No gene is listed for this step.
9. 3-Keto-4-methylzymosterol => 4alpha-Methylzymosterol. Reaction R07495. No gene is listed for this step.
10. 4alpha-Methylzymosterol => 4alpha-Carboxy-5alpha-cholesta-8,24-dien-3beta-ol. Reaction R12403. No gene is listed for this step.
11. 4alpha-Carboxy-5alpha-cholesta-8,24-dien-3beta-ol => Zymosterone. Reaction R12404. No gene is listed for this step.
12. Zymosterone => Zymosterol. Reaction R12405. No gene is listed for this step.
13. Zymosterol <=> 5alpha-Cholest-8-en-3beta-ol. Zymosterol + NADPH + H+ <=> 5alpha-Cholest-8-en-3beta-ol + NADP+ (R07498, EC 1.3.1.72). Catalysed by Delta24-sterol reductase: 109164986.
14. 5alpha-Cholest-8-en-3beta-ol => Lathosterol. Lathosterol <=> 5alpha-Cholest-8-en-3beta-ol (R03353, EC 5.3.3.5). Catalysed by cholestenol Delta-isomerase: 109182765.
15. Lathosterol => 7-Dehydrocholesterol. Lathosterol + 2 Ferrocytochrome b5 + Oxygen + 2 H+ <=> 7-Dehydrocholesterol + 2 Ferricytochrome b5 + 2 H2O (R07215, EC 1.14.19.20). Catalysed by Delta7-sterol 5-desaturase: 109168439, 109174285.
16. 7-Dehydrocholesterol => Cholesterol. Cholesterol + NAD+ <=> 7-Dehydrocholesterol + NADH + H+ (R01451, EC 1.3.1.21). Catalysed by 7-dehydrocholesterol reductase: 109190803. Alternatively: Cholesterol + NADP+ <=> 7-Dehydrocholesterol + NADPH + H+ (R01456, EC 1.3.1.21). Catalysed by 7-dehydrocholesterol reductase: 109190803.

## Further reactions
Zymosterol => Fecosterol. S-Adenosyl-L-methionine + Zymosterol <=> S-Adenosyl-L-homocysteine + Fecosterol (R04427, EC 2.1.1.41). Catalysed by sterol 24-C-methyltransferase: 109156026, 109156027.
beta-Sitosterol => Stigmasterol. beta-Sitosterol + NADPH + H+ + Oxygen <=> Stigmasterol + NADP+ + 2 H2O (R07489, EC 1.14.19.41). Catalysed by sterol 22-desaturase: 109192033.
Episterol => 5,7,24(28)-Ergostatrienol. Episterol + 2 Ferrocytochrome b5 + Oxygen + 2 H+ <=> 5,7,24(28)-Ergostatrienol + 2 Ferricytochrome b5 + 2 H2O (R07505). Catalysed by Delta7-sterol 5-desaturase: 109168439, 109174285.
24-Methylenecholesterol => 24-epi-Campesterol. 24-Methylenecholesterol + NADPH + H+ <=> 24-epi-Campesterol + NADP+ (R11096, EC 1.3.1.-). Catalysed by Delta24-sterol reductase: 109164986.
24-epi-Campesterol => Brassicasterol. 24-epi-Campesterol + NADPH + H+ + Oxygen <=> Brassicasterol + NADP+ + 2 H2O (R11097, EC 1.14.19.41). Catalysed by sterol 22-desaturase: 109192033.
Lanosterol <=> 24,25-Dihydrolanosterol. Lanosterol + NADPH + H+ <=> 24,25-Dihydrolanosterol + NADP+ (R03689, EC 1.3.1.72). Catalysed by Delta24-sterol reductase: 109164986.
Lanosterol => 4,4-Dimethyl-5alpha-cholesta-8,14,24-trien-3beta-ol. Lanosterol + 6 Reduced ferredoxin + 6 H+ + 3 Oxygen <=> 4,4-Dimethyl-5alpha-cholesta-8,14,24-trien-3beta-ol + Formate + 6 Oxidized ferredoxin + 4 H2O (R12323, EC 1.14.15.36). Catalysed by sterol 14alpha-demethylase: 109176104.
14-Demethyllanosterol <=> 4,4-Dimethyl-5alpha-cholesta-8-en-3beta-ol. 14-Demethyllanosterol + NADPH + H+ <=> 4,4-Dimethyl-5alpha-cholesta-8-en-3beta-ol + NADP+ (R07499, EC 1.3.1.72). Catalysed by Delta24-sterol reductase: 109164986.
Zymosterol <=> 5alpha-Cholesta-7,24-dien-3beta-ol (R04804, EC 5.3.3.5). Catalysed by cholestenol Delta-isomerase: 109182765.
7-Dehydrodesmosterol <=> 7-Dehydrocholesterol. 7-Dehydrodesmosterol + NADPH + H+ <=> 7-Dehydrocholesterol + NADP+ (R07507, EC 1.3.1.72). Catalysed by Delta24-sterol reductase: 109164986.
Lathosterol <=> 5alpha-Cholesta-7,24-dien-3beta-ol. Lathosterol + NADP+ <=> 5alpha-Cholesta-7,24-dien-3beta-ol + NADPH + H+ (R05703, EC 1.3.1.72). Catalysed by Delta24-sterol reductase: 109164986.
Cholesterol <=> Desmosterol. Cholesterol + NADP+ <=> Desmosterol + H+ + NADPH (R01457, EC 1.3.1.72). Catalysed by Delta24-sterol reductase: 109164986.
Cholesterol ester => Cholesterol. Cholesterol ester + H2O <=> Cholesterol + Fatty acid (R01462, EC 3.1.1.13). Catalysed by lysosomal acid lipase/cholesteryl ester hydrolase: 109158179, 109162150, 109169852; TAG lipase / steryl ester hydrolase / phospholipase A2 / LPA acyltransferase: 109181903, 109158961.

This pathway is Steroid biosynthesis - Ipomoea nil (Japanese morning glory).
KEGG pathway ini00100
Class: Metabolism > Lipid metabolism

## Modules complete in this genome
Phytosterol biosynthesis, squalene 2,3-epoxide => campesterol/sitosterol (M00917)
